Heme O biosynthesis in Shewanella hanedai

Class: Porphyrin-containing compound metabolism. Proteins placed by automatic annotation (unreviewed entries).

Sub-pathway: heme O from protoheme
Step 1 of 1: heme o synthase (EC 2.5.1.141). Genes: cyoE (FN961_09140, A0A553JQ49)
  heme b + (2E,6E)-farnesyl diphosphate + H2O = Fe(II)-heme o + diphosphate [RHEA:28070]
